Organism: Tuber melanosporum Mel28. Proteins placed by automatic annotation (unreviewed entries).

Sub-pathway: (R)-lactate from methylglyoxal
Step 2 of 2: hydroxyacylglutathione hydrolase (EC 3.1.2.6). Genes: GSTUM_00005333001 (D5GAW2)
  an S-(2-hydroxyacyl)glutathione + H2O = a 2-hydroxy carboxylate + glutathione + H(+) [RHEA:21864]

Pathway: methylglyoxal degradation (secondary metabolite metabolism) in Tuber melanosporum Mel28.
